L-fucose degradation in Paenibacillus etheri

Class: Carbohydrate degradation. Proteins placed by automatic annotation (unreviewed entries).

Sub-pathway: L-lactaldehyde and glycerone phosphate from L-fucose
Step 1 of 3: L-fucose isomerase (EC 5.3.1.25). Genes: fucI (UQ64_23345, A0A0W1ATH5)
  L-fucose = L-fuculose [RHEA:17233]
